IMP biosynthesis via de novo pathway in Prevotella corporis

Class: Purine metabolism. Proteins placed by automatic annotation (unreviewed entries).

Sub-pathway: N(1)-(5-phospho-D-ribosyl)glycinamide from 5-phospho-alpha-D-ribose 1-diphosphate
Step 2 of 2: phosphoribosylamine--glycine ligase (EC 6.3.4.13). Genes: purD (HMPREF3226_02197, A0A133PXK2)
  5-phospho-beta-D-ribosylamine + glycine + ATP = N(1)-(5-phospho-beta-D-ribosyl)glycinamide + ADP + phosphate + H(+) [RHEA:17453]

Sub-pathway: N(2)-formyl-N(1)-(5-phospho-D-ribosyl)glycinamide from N(1)-(5-phospho-D-ribosyl)glycinamide (10-formyl THF route)
Step 1 of 1: phosphoribosylglycinamide formyltransferase 1 (EC 2.1.2.2). Genes: purN (HMPREF3226_01519, A0A133Q776)
  N(1)-(5-phospho-beta-D-ribosyl)glycinamide + (6R)-10-formyltetrahydrofolate = N(2)-formyl-N(1)-(5-phospho-beta-D-ribosyl)glycinamide + (6S)-5,6,7,8-tetrahydrofolate + H(+) [RHEA:15053]

Sub-pathway: 5-amino-1-(5-phospho-D-ribosyl)imidazole from N(2)-formyl-N(1)-(5-phospho-D-ribosyl)glycinamide
Step 1 of 2: phosphoribosylformylglycinamidine synthase (EC 6.3.5.3). Genes: purL (HMPREF3226_01210, A0A133Q918)
  N(2)-formyl-N(1)-(5-phospho-beta-D-ribosyl)glycinamide + L-glutamine + ATP + H2O = 2-formamido-N(1)-(5-O-phospho-beta-D-ribosyl)acetamidine + L-glutamate + ADP + phosphate + H(+) [RHEA:17129]
Step 2 of 2: phosphoribosylformylglycinamidine cyclo-ligase (EC 6.3.3.1). Genes: HMPREF3226_00369 (A0A133QL80)
  2-formamido-N(1)-(5-O-phospho-beta-D-ribosyl)acetamidine + ATP = 5-amino-1-(5-phospho-beta-D-ribosyl)imidazole + ADP + phosphate + H(+) [RHEA:23032]

Sub-pathway: 5-amino-1-(5-phospho-D-ribosyl)imidazole-4-carboxylate from 5-amino-1-(5-phospho-D-ribosyl)imidazole (N5-CAIR route)
Step 2 of 2: 5-(carboxyamino)imidazole ribonucleotide mutase (EC 5.4.99.18). Genes: purE (HMPREF3226_02715, A0A133PTS7)
  5-carboxyamino-1-(5-phospho-D-ribosyl)imidazole + H(+) = 5-amino-1-(5-phospho-D-ribosyl)imidazole-4-carboxylate [RHEA:13193]

Sub-pathway: 5-amino-1-(5-phospho-D-ribosyl)imidazole-4-carboxamide from 5-amino-1-(5-phospho-D-ribosyl)imidazole-4-carboxylate
Step 1 of 2: phosphoribosylaminoimidazolesuccinocarboxamide synthase (EC 6.3.2.6). Genes: purC (HMPREF3226_00372, A0A133QL59)
  5-amino-1-(5-phospho-D-ribosyl)imidazole-4-carboxylate + L-aspartate + ATP = (2S)-2-[5-amino-1-(5-phospho-beta-D-ribosyl)imidazole-4-carboxamido]succinate + ADP + phosphate + 2 H(+) [RHEA:22628]
Step 2 of 2: adenylosuccinate lyase (EC 4.3.2.2). Genes: HMPREF3226_02478 (A0A133PVR8)
  N(6)-(1,2-dicarboxyethyl)-AMP = fumarate + AMP [RHEA:16853]
  (2S)-2-[5-amino-1-(5-phospho-beta-D-ribosyl)imidazole-4-carboxamido]succinate = 5-amino-1-(5-phospho-beta-D-ribosyl)imidazole-4-carboxamide + fumarate [RHEA:23920]
